One subsystem of EMBL GEMs Fructobacillus ficulneus JCM 12225, a genome-scale metabolic model of Fructobacillus ficulneus JCM 12225: 58 reactions and 5 genes.
The model file names no subsystems; reactions are grouped by the subsystem or pathway that their identifiers have in BiGG, VMH, KEGG or MetaCyc, so a group may be only a fragment of its pathway.

1. 2-acyl-glycerophospho-ethanolamine acyltransferase (n-C14:1)
   2-Acyl-sn-glycero-3-phosphoethanolamine (n-C14:1) + ATP + Tetradecenoate (n-C14:1) -> AMP + Phosphatidylethanolamine (ditetradec-7-enoyl, n-C14:1) + Diphosphate  (cytosol)

2. 2-acyl-glycerophospho-ethanolamine acyltransferase (n-C16:0), EC 2.3.1.40
   2-Acyl-sn-glycero-3-phosphoethanolamine (n-C16:0) + ATP + Hexadecanoate (n-C16:0) -> AMP + Phosphatidylethanolamine (dihexadecanoyl, n-C16:0) + Diphosphate  (cytosol)

3. 2-acyl-glycerophospho-glycerol acyltransferase (n-C16:0)
   2-Acyl-sn-glycero-3-phosphoglycerol (n-C16:0) + ATP + Hexadecanoate (n-C16:0) -> AMP + Phosphatidylglycerol (dihexadecanoyl, n-C16:0) + Diphosphate  (cytosol)

4. Diacylglycerol kinase (n-C12:0)
   1,2-Diacyl-sn-glycerol (didodecanoyl, n-C12:0) + ATP -> ADP + H+ + 1,2-didodecanoyl-sn-glycerol 3-phosphate  (cytosol)
   Genes: WP_061993698.1 or WP_061993873.1

5. CDP-diacylglycerol synthetase (n-C12:0), EC 2.7.7.41
   CTP + H+ + 1,2-didodecanoyl-sn-glycerol 3-phosphate -> CDP-1,2-didodecanoylglycerol + Diphosphate  (cytosol)
   Genes: WP_061993390.1

6. Phosphatidylserine syntase (n-C12:0), EC 2.7.8.8
   CDP-1,2-didodecanoylglycerol + L-Serine -> CMP + H+ + Phosphatidylserine (didodecanoyl, n-C12:0)  (cytosol)

7. Phosphatidylserine decarboxylase (n-C12:0), EC 4.1.1.65
   H+ + Phosphatidylserine (didodecanoyl, n-C12:0) -> CO2 + Phosphatidylethanolamine (didodecanoyl, n-C12:0)  (cytosol)

8. Diacylglycerol kinase (n-C14:0)
   1,2-Diacyl-sn-glycerol (ditetradecanoyl, n-C14:0) + ATP -> ADP + H+ + 1,2-ditetradecanoyl-sn-glycerol 3-phosphate  (cytosol)
   Genes: WP_061993698.1 or WP_061993873.1

9. CDP-diacylglycerol synthetase (n-C14:0), EC 2.7.7.41
   CTP + H+ + 1,2-ditetradecanoyl-sn-glycerol 3-phosphate -> CDP-1,2-ditetradecanoylglycerol + Diphosphate  (cytosol)
   Genes: WP_061993390.1

10. Phosphatidylserine syntase (n-C14:0)
   CDP-1,2-ditetradecanoylglycerol + L-Serine -> CMP + H+ + Phosphatidylserine (ditetradecanoyl, n-C14:0)  (cytosol)

11. Phosphatidylserine decarboxylase (n-C14:0)
   H+ + Phosphatidylserine (ditetradecanoyl, n-C14:0) -> CO2 + Phosphatidylethanolamine (ditetradecanoyl, n-C14:0)  (cytosol)

12. Diacylglycerol kinase (n-C16:0), EC 2.7.1.107
   1,2-Diacyl-sn-glycerol (dihexadecanoyl, n-C16:0) + ATP -> ADP + H+ + 1,2-dihexadecanoyl-sn-glycerol 3-phosphate  (cytosol)
   Genes: WP_061993698.1 or WP_061993873.1

13. CDP-diacylglycerol synthetase (n-C16:0), EC 2.7.7.41
   CTP + H+ + 1,2-dihexadecanoyl-sn-glycerol 3-phosphate -> CDP-1,2-dihexadecanoylglycerol + Diphosphate  (cytosol)
   Genes: WP_061993390.1

14. CDPPT160
   CDP-1,2-dihexadecanoylglycerol + Myo-Inositol -> CMP + H+ + Phosphatidyl 1D myo inositol  (cytosol)

15. Diacylglycerol kinase (n-C16:1)
   1,2-Diacyl-sn-glycerol (dihexadec-9-enoyl, n-C16:1) + ATP -> ADP + H+ + 1,2-dihexadec-9-enoyl-sn-glycerol 3-phosphate  (cytosol)
   Genes: WP_061993698.1 or WP_061993873.1

16. CDP-diacylglycerol synthetase (n-C16:1), EC 2.7.7.41
   CTP + H+ + 1,2-dihexadec-9-enoyl-sn-glycerol 3-phosphate -> CDP-1,2-dihexadec-9-enoylglycerol + Diphosphate  (cytosol)
   Genes: WP_061993390.1

17. CDP-Diacylglycerol pyrophostatase (n-C16:1), EC 3.6.1.26
   CDP-1,2-dihexadec-9-enoylglycerol + H2O -> CMP + 2 H+ + 1,2-dihexadec-9-enoyl-sn-glycerol 3-phosphate  (cytosol)

18. Diacylglycerol kinase (n-C18:0)
   1,2-Diacyl-sn-glycerol (dioctadecanoyl, n-C18:0) + ATP -> ADP + H+ + 1,2-dioctadecanoyl-sn-glycerol 3-phosphate  (cytosol)
   Genes: WP_061993698.1 or WP_061993873.1

19. CDP-diacylglycerol synthetase (n-C18:0), EC 2.7.7.41
   CTP + H+ + 1,2-dioctadecanoyl-sn-glycerol 3-phosphate -> CDP-1,2-dioctadecanoylglycerol + Diphosphate  (cytosol)
   Genes: WP_061993390.1

20. Phosphatidylserine syntase (n-C18:0), EC 2.7.8.8
   CDP-1,2-dioctadecanoylglycerol + L-Serine -> CMP + H+ + Phosphatidylserine (dioctadecanoyl, n-C18:0)  (cytosol)

21. Phosphatidylserine decarboxylase (n-C18:0), EC 4.1.1.65
   H+ + Phosphatidylserine (dioctadecanoyl, n-C18:0) -> CO2 + Phosphatidylethanolamine (dioctadecanoyl, n-C18:0)  (cytosol)

22. Diacylglycerol kinase (n-C18:1)
   1,2-Diacyl-sn-glycerol (dioctadec-11-enoyl, n-C18:1) + ATP -> ADP + H+ + 1,2-dioctadec-11-enoyl-sn-glycerol 3-phosphate  (cytosol)
   Genes: WP_061993698.1 or WP_061993873.1

23. CDP-diacylglycerol synthetase (n-C18:1), EC 2.7.7.41
   CTP + H+ + 1,2-dioctadec-11-enoyl-sn-glycerol 3-phosphate -> CDP-1,2-dioctadec-11-enoylglycerol + Diphosphate  (cytosol)
   Genes: WP_061993390.1

24. Phosphatidylserine syntase (n-C18:1), EC 2.7.8.8
   CDP-1,2-dioctadec-11-enoylglycerol + L-Serine -> CMP + H+ + Phosphatidylserine (dioctadec-11-enoyl, n-C18:1)  (cytosol)

25. Phosphatidylserine decarboxylase (n-C18:1), EC 4.1.1.65
   H+ + Phosphatidylserine (dioctadec-11-enoyl, n-C18:1) -> CO2 + Phosphatidylethanolamine (dioctadec-11-enoyl, n-C18:1)  (cytosol)

26. Lysophospholipase L2 (2-acylglycerophosphotidate, n-C16:1)
   2-hexadec-9-enoyl-sn-glycerol 3-phosphate + H2O -> Glycerol 3-phosphate + 2 H+ + Hexadecenoate (n-C16:1)  (cytosol)

27. Glycerol-3-phosphate acyltransferase (C12:0), EC 2.3.1.15
   Dodecanoyl-ACP (n-C12:0ACP) + Glycerol 3-phosphate -> 1-dodecanoyl-sn-glycerol 3-phosphate + Acyl carrier protein  (cytosol)
   Genes: WP_061993061.1

28. 1-tetradecanoyl-sn-glycerol 3-phosphate O-acyltransferase (n-C12:0), EC 2.3.1.51
   1-dodecanoyl-sn-glycerol 3-phosphate + Dodecanoyl-ACP (n-C12:0ACP) -> Acyl carrier protein + 1,2-didodecanoyl-sn-glycerol 3-phosphate  (cytosol)

29. Glycerol-3-phosphate acyltransferase (C14:0), EC 2.3.1.15
   Glycerol 3-phosphate + Myristoyl-ACP (n-C14:0ACP) -> 1-tetradecanoyl-sn-glycerol 3-phosphate + Acyl carrier protein  (cytosol)
   Genes: WP_061993061.1

30. 1-tetradecanoyl-sn-glycerol 3-phosphate O-acyltransferase (n-C14:0), EC 2.3.1.51
   1-tetradecanoyl-sn-glycerol 3-phosphate + Myristoyl-ACP (n-C14:0ACP) -> Acyl carrier protein + 1,2-ditetradecanoyl-sn-glycerol 3-phosphate  (cytosol)

31. Glycerol-3-phosphate acyltransferase (C16:0), EC 2.3.1.15
   Glycerol 3-phosphate + Palmitoyl-ACP (n-C16:0ACP) -> 1-hexadecanoyl-sn-glycerol 3-phosphate + Acyl carrier protein  (cytosol)
   Genes: WP_061993061.1

32. 1-hexadecanoyl-sn-glycerol 3-phosphate O-acyltransferase (n-C16:0), EC 2.3.1.51
   1-hexadecanoyl-sn-glycerol 3-phosphate + Palmitoyl-ACP (n-C16:0ACP) -> Acyl carrier protein + 1,2-dihexadecanoyl-sn-glycerol 3-phosphate  (cytosol)

33. Glycerol-3-phosphate acyltransferase (C16:1), EC 2.3.1.15
   Glycerol 3-phosphate + Cis-hexadec-9-enoyl-[acyl-carrier protein] (n-C16:1) -> 1-hexadec-9-enoyl-sn-glycerol 3-phosphate + Acyl carrier protein  (cytosol)
   Genes: WP_061993061.1

34. 1-hexadec-7-enoyl-sn-glycerol 3-phosphate O-acyltransferase (n-C16:1), EC 2.3.1.51
   1-hexadec-9-enoyl-sn-glycerol 3-phosphate + Cis-hexadec-9-enoyl-[acyl-carrier protein] (n-C16:1) -> Acyl carrier protein + 1,2-dihexadec-9-enoyl-sn-glycerol 3-phosphate  (cytosol)

35. Glycerol-3-phosphate acyltransferase (C18:0), EC 2.3.1.15
   Glycerol 3-phosphate + Octadecanoyl-ACP (n-C18:0ACP) -> 1-octadecanoyl-sn-glycerol 3-phosphate + Acyl carrier protein  (cytosol)
   Genes: WP_061993061.1

36. 1-octadecanoyl-sn-glycerol 3-phosphate O-acyltransferase (n-C18:0), EC 2.3.1.51
   1-octadecanoyl-sn-glycerol 3-phosphate + Octadecanoyl-ACP (n-C18:0ACP) -> Acyl carrier protein + 1,2-dioctadecanoyl-sn-glycerol 3-phosphate  (cytosol)

37. Glycerol-3-phosphate acyltransferase (C18:1), EC 2.3.1.15
   Glycerol 3-phosphate + Cis-octadec-11-enoyl-[acyl-carrier protein] (n-C18:1) -> 1-octadec-11-enoyl-sn-glycerol 3-phosphate + Acyl carrier protein  (cytosol)
   Genes: WP_061993061.1

38. 1-octadec-7-enoyl-sn-glycerol 3-phosphate O-acyltransferase (n-C18:1), EC 2.3.1.51
   1-octadec-11-enoyl-sn-glycerol 3-phosphate + Cis-octadec-11-enoyl-[acyl-carrier protein] (n-C18:1) -> Acyl carrier protein + 1,2-dioctadec-11-enoyl-sn-glycerol 3-phosphate  (cytosol)

39. Glycerol-3-phosphate dehydrogenase (NAD), EC 1.1.1.94
   Glycerol 3-phosphate + NAD+ <-> Dihydroxyacetone phosphate + H+ + NADH  (cytosol)
   Genes: WP_083989307.1

40. Phosphatidate phosphatase (periplasmic, n-C12:0)
   H2O + 1,2-didodecanoyl-sn-glycerol 3-phosphate -> 1,2-Diacyl-sn-glycerol (didodecanoyl, n-C12:0) + Phosphate  (periplasm)

41. Phosphatidate phosphatase (periplasmic, n-C14:0)
   H2O + 1,2-ditetradecanoyl-sn-glycerol 3-phosphate -> 1,2-Diacyl-sn-glycerol (ditetradecanoyl, n-C14:0) + Phosphate  (periplasm)

42. Phosphatidate phosphatase (periplasmic, n-C16:1)
   H2O + 1,2-dihexadec-9-enoyl-sn-glycerol 3-phosphate -> 1,2-Diacyl-sn-glycerol (dihexadec-9-enoyl, n-C16:1) + Phosphate  (periplasm)

43. Phosphatidate phosphatase (periplasmic, n-C18:0)
   H2O + 1,2-dioctadecanoyl-sn-glycerol 3-phosphate -> 1,2-Diacyl-sn-glycerol (dioctadecanoyl, n-C18:0) + Phosphate  (periplasm)

44. Phosphatidate phosphatase (periplasmic, n-C18:1)
   H2O + 1,2-dioctadec-11-enoyl-sn-glycerol 3-phosphate -> 1,2-Diacyl-sn-glycerol (dioctadec-11-enoyl, n-C18:1) + Phosphate  (periplasm)

45. Phospholipase A1 (phosphatidate, n-C16:1) (periplasm)
   H2O + 1,2-dihexadec-9-enoyl-sn-glycerol 3-phosphate -> 2-hexadec-9-enoyl-sn-glycerol 3-phosphate + Hexadecenoate (n-C16:1)  (periplasm)

46. Phospholipase A1 (phosphatidylethanolamine, n-C14:1) (periplasm)
   H2O + Phosphatidylethanolamine (ditetradec-7-enoyl, n-C14:1) -> 2-Acyl-sn-glycero-3-phosphoethanolamine (n-C14:1) + H+ + Tetradecenoate (n-C14:1)  (periplasm)

47. Phospholipase A1 (phosphatidylethanolamine, n-C16:0) (periplasm), EC 3.1.1.32
   H2O + Phosphatidylethanolamine (dihexadecanoyl, n-C16:0) -> 2-Acyl-sn-glycero-3-phosphoethanolamine (n-C16:0) + H+ + Hexadecanoate (n-C16:0)  (periplasm)

48. Phospholipase A1 (phosphatidylglycerol, n-C16:0) (periplasm)
   H2O + Phosphatidylglycerol (dihexadecanoyl, n-C16:0) -> 2-Acyl-sn-glycero-3-phosphoglycerol (n-C16:0) + H+ + Hexadecanoate (n-C16:0)  (periplasm)

49. Phospholipase A2 (phosphatidate, n-C16:0) (periplasm), EC 3.1.1.4
   H2O + 1,2-dihexadecanoyl-sn-glycerol 3-phosphate -> 1-hexadecanoyl-sn-glycerol 3-phosphate + H+ + Hexadecanoate (n-C16:0)  (periplasm)

50. Lysophospholipase L1 (2-acylglycerophosphotidate, n-C16:0) (periplasm), EC 3.1.1.5
   1-hexadecanoyl-sn-glycerol 3-phosphate + H2O -> Glycerol 3-phosphate + H+ + Hexadecanoate (n-C16:0)  (periplasm)

51. Phospholipase A2 (phosphatidylethanolamine, n-C12:0) (periplasm)
   H2O + Phosphatidylethanolamine (didodecanoyl, n-C12:0) -> 1-Acyl-sn-glycero-3-phosphoethanolamine (n-C12:0) + Dodecanoate (n-C12:0) + H+  (periplasm)

52. Lysophospholipase L1 (2-acylglycerophosphoethanolamine, n-C12:0) (periplasm)
   1-Acyl-sn-glycero-3-phosphoethanolamine (n-C12:0) + H2O -> Dodecanoate (n-C12:0) + Sn-Glycero-3-phosphoethanolamine + H+  (periplasm)

53. Phospholipase A2 (phosphatidylethanolamine, n-C14:0) (periplasm)
   H2O + Phosphatidylethanolamine (ditetradecanoyl, n-C14:0) -> 1-Acyl-sn-glycero-3-phosphoethanolamine (n-C14:0) + H+ + Tetradecanoate (n-C14:0)  (periplasm)

54. Lysophospholipase L1 (2-acylglycerophosphoethanolamine, n-C14:0) (periplasm)
   1-Acyl-sn-glycero-3-phosphoethanolamine (n-C14:0) + H2O -> Sn-Glycero-3-phosphoethanolamine + H+ + Tetradecanoate (n-C14:0)  (periplasm)

55. Phospholipase A2 (phosphatidylethanolamine, n-C18:0) (periplasm)
   H2O + Phosphatidylethanolamine (dioctadecanoyl, n-C18:0) -> 1-Acyl-sn-glycero-3-phosphoethanolamine (n-C18:0) + H+ + Octadecanoate (n-C18:0)  (periplasm)

56. Lysophospholipase L1 (2-acylglycerophosphoethanolamine, n-C18:0) (periplasm)
   1-Acyl-sn-glycero-3-phosphoethanolamine (n-C18:0) + H2O -> Sn-Glycero-3-phosphoethanolamine + H+ + Octadecanoate (n-C18:0)  (periplasm)

57. Phospholipase A2 (phosphatidylethanolamine, n-C18:1) (periplasm)
   H2O + Phosphatidylethanolamine (dioctadec-11-enoyl, n-C18:1) -> 1-Acyl-sn-glycero-3-phosphoethanolamine (n-C18:1) + H+ + Octadecenoate (n-C18:1)  (periplasm)

58. Lysophospholipase L1 (2-acylglycerophosphoethanolamine, n-C18:1) (periplasm)
   1-Acyl-sn-glycero-3-phosphoethanolamine (n-C18:1) + H2O -> Sn-Glycero-3-phosphoethanolamine + H+ + Octadecenoate (n-C18:1)  (periplasm)

Subsystem: Glycerophospholipid metabolism